# Migut.F00395 targets

Organism: Mimulus guttatus
Source: PlantRegMap
Method: promoter motif matches that lie in conserved elements or pass the FunTFBS conservation filter

Targets with a functional binding site (FunTFBS) (101):
Migut.M01957, Migut.M01029, Migut.E00123, Migut.F00705, Migut.H01932, Migut.E01790, Migut.D01860, Migut.D02135, Migut.I01021, Migut.N02240, Migut.C01054, Migut.A00430, Migut.G00181, Migut.J01830, Migut.L00873, Migut.I00494, Migut.F02088, Migut.M00973, Migut.K00023, Migut.K00057, Migut.N02339, Migut.C00632, Migut.F01049, Migut.H01074, Migut.L01567,
Migut.H00239, Migut.N02629, Migut.D01994, Migut.F00241, Migut.C01185, Migut.M01376, Migut.J01671, Migut.B01466, Migut.C00978, Migut.L01071, Migut.F01443, Migut.N03041, Migut.J00656, Migut.M00335, Migut.C00736, Migut.L00017, Migut.I00120, Migut.L01926, Migut.E00422, Migut.M01785, Migut.C01094, Migut.N02564, Migut.F01041, Migut.N02753, Migut.E00330,
Migut.J00891, Migut.C00841, Migut.B00079, Migut.L01527, Migut.L01186, Migut.B01489, Migut.J00255, Migut.D00788, Migut.M01414, Migut.C01329, Migut.D00925, Migut.N02712, Migut.J01254, Migut.N01637, Migut.N02726, Migut.N02320, Migut.F01009, Migut.I00138, Migut.N02231, Migut.L00608, Migut.I00738, Migut.G01172, Migut.D01764, Migut.B01215, Migut.I00772,
Migut.O00605, Migut.M01425, Migut.D01285, Migut.B00655, Migut.L01770, Migut.B00588, Migut.D00244, Migut.N02108, Migut.C00740, Migut.G00287, Migut.C01069, Migut.C01251, Migut.N01187, Migut.D00477, Migut.G00031, Migut.C00570, Migut.D02383, Migut.E01380, Migut.A00779, Migut.N03250, Migut.I00737, Migut.J00151, Migut.I00566, Migut.H00078, Migut.B01646,
Migut.N02292

Targets with a motif in a conserved element (333):
Migut.D01380 Migut.H01754 Migut.H01837 Migut.J00204 Migut.D01879 Migut.K01427 Migut.E00820 Migut.F00485 Migut.B01682 Migut.H00118 Migut.D01394 Migut.M00112 Migut.D01334 Migut.D01186 Migut.K00366 Migut.A00216 Migut.L01753 Migut.E01074 Migut.B01720 Migut.F00547 Migut.D01286 Migut.H00359 Migut.L01625 Migut.D01850 Migut.L00251
Migut.N01270 Migut.D00319 Migut.O00255 Migut.I00263 Migut.D00420 Migut.D01426 Migut.D01391 Migut.D02456 Migut.O00307 Migut.F00791 Migut.E00909 Migut.E01564 Migut.M01941 Migut.I00578 Migut.J00263 Migut.O00560 Migut.J00556 Migut.H00154 Migut.K00095 Migut.I00437 Migut.E00080 Migut.B01016 Migut.D01409 Migut.H02237 Migut.B00228
Migut.H01387 Migut.C00813 Migut.F01306 Migut.D02323 Migut.D01393 Migut.J00172 Migut.N00587 Migut.E01296 Migut.M01923 Migut.J00309 Migut.I00072 Migut.N00105 Migut.G00195 Migut.N01182 Migut.C01372 Migut.L00614 Migut.I00929 Migut.H01850 Migut.M01691 Migut.M01225 Migut.H02168 Migut.M01116 Migut.H01434 Migut.E00729 Migut.D02372
Migut.N00450 Migut.L01097 Migut.A00143 Migut.C01203 Migut.G00328 Migut.K00031 Migut.D01411 Migut.B01327 Migut.J01101 Migut.G00630 Migut.A00292 Migut.D01806 Migut.K00053 Migut.K01265 Migut.B01059 Migut.J00935 Migut.E00891 Migut.L01982 Migut.M01978 Migut.E00146 Migut.N03277 Migut.C01358 Migut.N01552 Migut.D02585 Migut.N03281
Migut.N01436 Migut.E01326 Migut.C01357 Migut.N00199 Migut.D00561 Migut.D00716 Migut.L00193 Migut.N02194 Migut.M01919 Migut.J01472 Migut.K00793 Migut.F02015 Migut.N02106 Migut.M01977 Migut.L01476 Migut.H01722 Migut.H00923 Migut.D02555 Migut.N02913 Migut.N01459 Migut.I00725 Migut.K00018 Migut.D02376 Migut.D02120 Migut.J00297
Migut.M01619 Migut.C01171 Migut.G00291 Migut.H01527 Migut.E01737 Migut.J00771 Migut.G00629 Migut.M01711 Migut.A00296 Migut.H00350 Migut.J01685 Migut.I00674 Migut.J00221 Migut.N02187 Migut.B00384 Migut.A00550 Migut.M00063 Migut.J00034 Migut.F01537 Migut.O00218 Migut.M01176 Migut.D00114 Migut.M00778 Migut.N03213 Migut.E00505
Migut.H02498 Migut.F00699 Migut.N02601 Migut.E01390 Migut.G01029 Migut.L01616 Migut.D01353 Migut.A00477 Migut.L01313 Migut.J00299 Migut.D00828 Migut.L01815 Migut.E01441 Migut.H01858 Migut.A00867 Migut.D00621 Migut.M00864 Migut.E00870 Migut.H00543 Migut.A00761 Migut.L01165 Migut.B00288 Migut.K01200 Migut.C00757 Migut.D02417
Migut.D00590 Migut.H01915 Migut.L01382 Migut.D00990 Migut.E00845 Migut.D01266 Migut.N02154 Migut.D00495 Migut.B00171 Migut.J00971 Migut.M01375 Migut.I00939 Migut.C01309 Migut.H01200 Migut.C01071 Migut.O00410 Migut.C00018 Migut.K01507 Migut.B01588 Migut.B01719 Migut.N02679 Migut.K00877 Migut.L01001 Migut.F00407 Migut.F00730
Migut.B00730 Migut.K01221 Migut.J00653 Migut.B01724 Migut.I00708 Migut.K00059 Migut.J00317 Migut.A01208 Migut.B00230 Migut.L00414 Migut.E00496 Migut.J01684 Migut.F00247 Migut.J00245 Migut.N01860 Migut.B00312 Migut.N02620 Migut.C01147 Migut.N01259 Migut.D00225 Migut.C00585 Migut.K00566 Migut.B01668 Migut.B00515 Migut.G00383
Migut.H01329 Migut.M01975 Migut.J01032 Migut.E00132 Migut.B00707 Migut.N01946 Migut.D02020 Migut.H00240 Migut.H01528 Migut.M01348 Migut.G00279 Migut.E00342 Migut.E01715 Migut.B01318 Migut.L00110 Migut.F00779 Migut.K00225 Migut.M01313 Migut.J01802 Migut.H01040 Migut.N02079 Migut.J00376 Migut.E01681 Migut.H02029 Migut.O00419
Migut.N01802 Migut.D01876 Migut.H00542 Migut.H02264 Migut.M01419 Migut.D02584 Migut.K01496 Migut.F01725 Migut.G00019 Migut.D02083 Migut.I01128 Migut.H01851 Migut.M01569 Migut.D01109 Migut.H01024 Migut.N00418 Migut.D01463 Migut.K01185 Migut.D01398 Migut.K00259 Migut.G01033 Migut.E01324 Migut.F01056 Migut.L00941 Migut.D00542
Migut.B01557 Migut.J01525 Migut.M00123 Migut.N01771 Migut.M00245 Migut.D01893 Migut.K00631 Migut.F01212 Migut.H00478 Migut.E00095 Migut.F01508 Migut.G00572 Migut.L00431 Migut.B00191 Migut.L01931 Migut.E00719 Migut.D01179 Migut.E00147 Migut.N01185 Migut.C00993 Migut.E00103 Migut.J01476 Migut.J00509 Migut.H02434 Migut.K01409
Migut.J00782 Migut.D00029 Migut.I00704 Migut.B00057 Migut.F02097 Migut.L01046 Migut.L01306 Migut.H01424 Migut.E00326 Migut.D00339 Migut.N00634 Migut.M00229 Migut.A00095 Migut.F01419 Migut.M00620 Migut.H00326 Migut.K00708 Migut.L00775 Migut.E01555 Migut.E01298 Migut.E00377 Migut.D01379 Migut.K00814 Migut.L02013 Migut.D01183
Migut.L00927 Migut.I00682 Migut.L01962 Migut.J01560 Migut.H02521 Migut.J00610 Migut.E01716 Migut.K00817
